Organism: Brassica napus
Source: MapMan bin assignment (PLAZA 5.0)

Genes assigned to this bin (2):
- A03p31440
- C03p38430

MapMan bin: RNA processing > RNA modification > tRNA methylation > tRNA adenosine-methyltransferase (TRM13)
Identifier: 16.5.7.12
Parent bin: RNA processing > RNA modification > tRNA methylation
